One subsystem of EMBL GEMs Uliginosibacterium gangwonense DSM 18521, a genome-scale metabolic model of Uliginosibacterium gangwonense DSM 18521: 137 reactions and 128 genes.
The model file names no subsystems; reactions are grouped by the subsystem or pathway that their identifiers have in BiGG, VMH, KEGG or MetaCyc, so a group may be only a fragment of its pathway.

1. 4-amino-4-deoxychorismate synthase, EC 2.6.1.85
   Chorismate + L-Glutamine → 4-amino-4-deoxychorismate + L-Glutamate  (cytosol)
   Genes: WP_018605059.1

2. 4-aminobenzoate synthase, EC 4.1.3.38
   4-amino-4-deoxychorismate → 4-Aminobenzoate + H+ + Pyruvate  (cytosol)
   Genes: WP_018605059.1 or WP_018606225.1

3. Dihydropteroate synthase, EC 2.5.1.15
   4-Aminobenzoate + 6-hydroxymethyl-dihydropterin pyrophosphate → Dihydropteroate + Diphosphate  (cytosol)
   Genes: WP_018608946.1

4. Dihydrofolate synthase, EC 6.3.2.17
   ATP + Dihydropteroate + L-Glutamate → ADP + 7,8-Dihydrofolate + H+ + Phosphate  (cytosol)
   Genes: WP_018606422.1

5. Dihydrofolate reductase, EC 1.5.1.3
   7,8-Dihydrofolate + H+ + Nicotinamide adenine dinucleotide phosphate - reduced ⇌ Nicotinamide adenine dinucleotide phosphate + 5,6,7,8-Tetrahydrofolate  (cytosol)
   Genes: WP_018605689.1

6. 1-deoxy-D-xylulose 5-phosphate synthase, EC 2.2.1.7
   Glyceraldehyde 3-phosphate + H+ + Pyruvate → CO2 + 1-deoxy-D-xylulose 5-phosphate  (cytosol)
   Genes: WP_026259093.1

7. 1-deoxy-D-xylulose reductoisomerase, EC 1.1.1.267
   1-deoxy-D-xylulose 5-phosphate + H+ + Nicotinamide adenine dinucleotide phosphate - reduced → 2-C-methyl-D-erythritol 4-phosphate + Nicotinamide adenine dinucleotide phosphate  (cytosol)
   Genes: WP_018609742.1

8. 2-C-methyl-D-erythritol 4-phosphate cytidylyltransferase, EC 2.7.7.60
   2-C-methyl-D-erythritol 4-phosphate + CTP + H+ → 4-(cytidine 5'-diphospho)-2-C-methyl-D-erythritol + Diphosphate  (cytosol)
   Genes: WP_018609327.1

9. 4-(cytidine 5'-diphospho)-2-C-methyl-D-erythritol kinase, EC 2.7.1.148
   4-(cytidine 5'-diphospho)-2-C-methyl-D-erythritol + ATP → 2-phospho-4-(cytidine 5'-diphospho)-2-C-methyl-D-erythritol + ADP + H+  (cytosol)
   Genes: WP_018608360.1

10. 2-C-methyl-D-erythritol 2,4-cyclodiphosphate synthase, EC 4.6.1.12
   2-phospho-4-(cytidine 5'-diphospho)-2-C-methyl-D-erythritol → 2-C-methyl-D-erythritol 2,4-cyclodiphosphate + CMP  (cytosol)
   Genes: WP_018609326.1

11. 2C-methyl-D-erythritol 2,4 cyclodiphosphate dehydratase
   2-C-methyl-D-erythritol 2,4-cyclodiphosphate + Nicotinamide adenine dinucleotide - reduced → 1-hydroxy-2-methyl-2-(E)-butenyl 4-diphosphate + H2O + Nicotinamide adenine dinucleotide  (cytosol)
   Genes: WP_018607106.1 or WP_026258696.1

12. 1-hydroxy-2-methyl-2-(E)-butenyl 4-diphosphate reductase (dmpp), EC 1.17.1.2
   H+ + 1-hydroxy-2-methyl-2-(E)-butenyl 4-diphosphate + Nicotinamide adenine dinucleotide - reduced → Dimethylallyl diphosphate + H2O + Nicotinamide adenine dinucleotide  (cytosol)
   Genes: WP_018606348.1 or WP_018607353.1

13. Dimethylallyltranstransferase, EC 2.5.1.1
   Dimethylallyl diphosphate + Isopentenyl diphosphate → Geranyl diphosphate + Diphosphate  (cytosol)
   Genes: WP_018607807.1

14. Geranyltranstransferase, EC 2.5.1.10
   Geranyl diphosphate + Isopentenyl diphosphate → Farnesyl diphosphate + Diphosphate  (cytosol)
   Genes: WP_018607807.1 or WP_026259221.1

15. Octaprenyl pyrophosphate synthase, EC 2.5.1.90
   Farnesyl diphosphate + 5 Isopentenyl diphosphate → All-trans-Octaprenyl diphosphate + 5 Diphosphate  (cytosol)
   Genes: WP_026258856.1

16. 1,4-dihydroxy-2-naphthoate octaprenyltransferase, EC 2.5.1.74
   1,4-Dihydroxy-2-naphthoate + H+ + All-trans-Octaprenyl diphosphate → 2-Demethylmenaquinol 8 + CO2 + Diphosphate  (cytosol)

17. S-adenosylmethione:2-demthylmenaquinole methyltransferase (menaquinone 8), EC 2.1.1.163
   2-Demethylmenaquinol 8 + S-Adenosyl-L-methionine → S-Adenosyl-L-homocysteine + H+ + Menaquinol 8  (cytosol)
   Genes: WP_018604945.1 or WP_018608465.1

18. Hydroxybenzoate octaprenyltransferase, EC 2.5.1.39
   4-Hydroxybenzoate + All-trans-Octaprenyl diphosphate → 3-Octaprenyl-4-hydroxybenzoate + Diphosphate  (cytosol)
   Genes: WP_083917596.1

19. Octaprenyl-hydroxybenzoate decarboxylase, EC 4.1.1.98
   3-Octaprenyl-4-hydroxybenzoate + H+ → 2-Octaprenylphenol + CO2  (cytosol)
   Genes: WP_018605235.1

20. 2-Octaprenylphenol hydroxylase
   2-Octaprenylphenol + 0.5 O2 → 2-Octaprenyl-6-hydroxyphenol  (cytosol)
   Genes: WP_051082656.1

21. Undecaprenyl diphosphate synthase, EC 2.5.1, 2.5.1.31, 2.5.1.
   Farnesyl diphosphate + 8 Isopentenyl diphosphate → 8 Diphosphate + Undecaprenyl diphosphate  (cytosol)
   Genes: WP_018605094.1 or WP_051082630.1

22. 1-hydroxy-2-methyl-2-(E)-butenyl 4-diphosphate reductase (ipdp), EC 1.17.1.2
   H+ + 1-hydroxy-2-methyl-2-(E)-butenyl 4-diphosphate + Nicotinamide adenine dinucleotide - reduced → H2O + Isopentenyl diphosphate + Nicotinamide adenine dinucleotide  (cytosol)
   Genes: WP_018606348.1 or WP_018607353.1

23. Pyridoxine 5'-phosphate synthase
   1-deoxy-D-xylulose 5-phosphate + Nicotinamide adenine dinucleotide + O-Phospho-4-hydroxy-L-threonine → CO2 + H+ + 2 H2O + Nicotinamide adenine dinucleotide - reduced + Pyridoxine 5'-phosphate + Phosphate  (cytosol)
   Genes: (WP_018606289.1 and WP_018607114.1) or (WP_018607114.1 and WP_018609851.1)

24. Pyridoxine 5'-phosphate oxidase, EC 1.4.3.5
   O2 + Pyridoxine 5'-phosphate → Hydrogen peroxide + Pyridoxal 5'-phosphate  (cytosol)
   Genes: WP_018604690.1 or WP_018610539.1

25. D-alanine transaminase
   D-Alanine + Pyridoxal 5'-phosphate → Pyridoxamine 5'-phosphate + Pyruvate  (cytosol)
   Genes: WP_018608888.1

26. Hypothetical enyme, EC 3.1.3.74
   H2O + Pyridoxamine 5'-phosphate → Phosphate + Pyridoxamine  (cytosol)
   Genes: WP_018607066.1

27. Pyridoxamine 5'-phosphate oxidase, EC 1.4.3.5
   H2O + O2 + Pyridoxamine 5'-phosphate → Hydrogen peroxide + Ammonium + Pyridoxal 5'-phosphate  (cytosol)
   Genes: WP_018604690.1 or WP_018610539.1

28. Alanine transaminase
   L-Alanine + Pyridoxal 5'-phosphate → Pyridoxamine 5'-phosphate + Pyruvate  (cytosol)
   Genes: WP_018608888.1

29. Pyridoxal 5-phosphate phosphatase, EC 3.1.3.74
   H2O + Pyridoxal 5'-phosphate → Phosphate + Pyridoxal  (cytosol)
   Genes: WP_018607066.1 or WP_018607751.1

30. Pyridoxal kinase, EC 2.7.1.35
   ATP + Pyridoxal → ADP + H+ + Pyridoxal 5'-phosphate  (cytosol)

31. Pyridoxine 5-phosphate phosphatase, EC 3.1.3.74
   H2O + Pyridoxine 5'-phosphate → Phosphate + Pyridoxine  (cytosol)
   Genes: WP_018607066.1 or WP_018607751.1

32. Thiazole phosphate synthesis
   ATP + L-Cysteine + 1-deoxy-D-xylulose 5-phosphate + L-Tyrosine → 4-Methyl-5-(2-phosphoethyl)-thiazole + L-Alanine + AMP + CO2 + H+ + H2O + Diphosphate + 4-Hydroxy-benzyl alcohol  (cytosol)
   Genes: WP_018606044.1 or WP_018608439.1

33. Thiamine-phosphate diphosphorylase, EC 2.5.1.3
   2-Methyl-4-amino-5-hydroxymethylpyrimidine diphosphate + 4-Methyl-5-(2-phosphoethyl)-thiazole + H+ → Diphosphate + Thiamin monophosphate  (cytosol)
   Genes: WP_018608540.1

34. Thiamine-phosphate kinase, EC 2.7.4.16
   ATP + Thiamin monophosphate → ADP + Thiamine diphosphate  (cytosol)
   Genes: WP_018608439.1

35. Thiamin pyrophosphatase, EC 3.6.1.15
   H2O + Thiamine diphosphate → H+ + Phosphate + Thiamin monophosphate  (cytosol)
   Genes: WP_018605363.1

36. Thiazole phosphate synthesis
   ATP + Dehydroglycine + 1-deoxy-D-xylulose 5-phosphate + H+ + IscS with bound sulfur + Nicotinamide adenine dinucleotide phosphate - reduced → 4-Methyl-5-(2-phosphoethyl)-thiazole + AMP + CO2 + 2 H2O + IscS sulfur acceptor protein + Nicotinamide adenine dinucleotide phosphate + Diphosphate  (cytosol)

37. ISC Cysteine desulfuration
   L-Cysteine + IscS sulfur acceptor protein → L-Alanine + IscS with bound sulfur  (cytosol)
   Genes: WP_018606826.1 or WP_018609827.1 or WP_026258983.1

38. ISC [2Fe-2S] regeneration
   [2Fe-1S] desulfurated iron-sulfur cluster + IscS with bound sulfur + IscU scaffold protein → 4 H+ + IscS sulfur acceptor protein + IscU with bound [2Fe-2S] cluster  (cytosol)
   Genes: (WP_018606822.1 and WP_026258983.1) or (WP_018606826.1 and WP_018609828.1) or (WP_018609827.1 and WP_018609828.1)

39. ISC [2Fe-2S] Synthesis II
   Flavin adenine dinucleotide reduced + 2 Fe2+ + 2 IscS with bound sulfur + IscU with bound [2Fe-2S] cluster → Flavin adenine dinucleotide oxidized + 6 H+ + 2 IscS sulfur acceptor protein + IscU with two bound [2Fe-2S] clusters  (cytosol)
   Genes: (WP_018606826.1 and WP_018609828.1) or (WP_018609827.1 and WP_018609828.1) or (WP_018606822.1 and WP_018610653.1 and WP_026258983.1)

40. ISC [4Fe-4S] Reduction
   Flavin adenine dinucleotide reduced + 2 H+ + IscU with two bound [2Fe-2S] clusters → Flavin adenine dinucleotide oxidized + IscU with bound [4Fe-4S] cluster  (cytosol)
   Genes: WP_018606822.1 or (WP_018606826.1 and WP_018609828.1) or (WP_018609827.1 and WP_018609828.1)

41. ISC [4Fe-4S] Transfer
   4 H+ + IscU with bound [4Fe-4S] cluster → [4Fe-4S] iron-sulfur cluster + IscU scaffold protein  (cytosol)
   Genes: (WP_018606820.1 and WP_018606822.1) or (WP_018606826.1 and WP_018609828.1) or (WP_018609827.1 and WP_018609828.1)

42. Lipoate synthase
   [4Fe-4S] iron-sulfur cluster + 2 S-Adenosyl-L-methionine + H+ + Nicotinamide adenine dinucleotide + Octanoate (protein bound) → [2Fe-2S] iron-sulfur cluster + 2 5'-Deoxyadenosine + 2 Fe2+ + Lipoate (protein bound) + 2 L-Methionine + Nicotinamide adenine dinucleotide - reduced  (cytosol)
   Genes: WP_018604565.1

43. Biotin synthase
   [2Fe-2S] iron-sulfur cluster + S-Adenosyl-L-methionine + Dethiobiotin → [2Fe-1S] desulfurated iron-sulfur cluster + Biotin + 5'-Deoxyadenosine + H+ + L-Methionine  (cytosol)
   Genes: WP_018607827.1

44. Biotin synthase, EC 2.8.1.6
   Dethiobiotin + 2 Sulfur ⇌ Biotin + Hydrogen sulfide  (cytosol)
   Genes: WP_018606041.1

45. 5'-deoxyadenosine nuclosidase
   5'-Deoxyadenosine + H2O → 5'-deoxyribose + Adenine  (cytosol)
   Genes: WP_018607403.1

46. Ferrochelatase, EC 4.99.1.1
   Fe2+ + Protoporphyrin → 2 H+ + Protoheme  (cytosol)
   Genes: WP_018605927.1

47. Sirohydrochlorin ferrochelatase, EC 4.99.1.4
   Fe2+ + Sirohydrochlorin → 3 H+ + Siroheme  (cytosol)
   Genes: WP_083917868.1

48. ISC [2Fe-2S] Transfer
   4 H+ + IscU with bound [2Fe-2S] cluster → [2Fe-2S] iron-sulfur cluster + IscU scaffold protein  (cytosol)
   Genes: (WP_018606820.1 and WP_018606822.1) or (WP_018606826.1 and WP_018609828.1) or (WP_018609827.1 and WP_018609828.1)

49. MoaD sulfuration (nadh, assumed)
   IscS with bound sulfur + MoaD Protein with bound AMP + Nicotinamide adenine dinucleotide - reduced → AMP + IscS sulfur acceptor protein + MoaD Protein with thiocarboxylate + Nicotinamide adenine dinucleotide  (cytosol)
   Genes: WP_018607298.1 and WP_026258983.1

50. Molybdopterin synthase
   Cyclic pyranopterin monophosphate + Cu2+ + 2 MoaD Protein with thiocarboxylate → 5 H+ + 2 MoaD Protein with carboxylate + Molybdopterin  (cytosol)
   Genes: WP_018607297.1 and WP_018607298.1

51. Molybdopterin synthase sulfurylase
   ATP + H+ + MoaD Protein with carboxylate → MoaD Protein with bound AMP + Diphosphate  (cytosol)
   Genes: WP_018608882.1

52. Molybdopterin adenylyltransferase, EC 2.7.7.75
   ATP + H+ + Molybdopterin → Adenylated molybdopterin + Diphosphate  (cytosol)
   Genes: WP_018607649.1

53. Bis-molybdenum cofactor synthase
   Molybdenum cofactor + Adenylated molybdopterin → AMP + Bis-molybdenum cofactor + Cu2+  (cytosol)
   Genes: WP_018607299.1

54. Bis-molybdopterin guanine dinucleotide synthase (single GDP)
   Bis-molybdenum cofactor + GTP + H+ → Bis-molybdopterin mono-guanine dinucleotide + Diphosphate  (cytosol)
   Genes: WP_018607300.1 or WP_083917751.1 or (WP_018607300.1 and WP_083917751.1)

55. Bis-molybdopterin guanine dinucleotide synthase
   Bis-molybdopterin mono-guanine dinucleotide + GTP + H+ → Bis-molybdopterin guanine dinucleotide + Diphosphate  (cytosol)
   Genes: WP_018607300.1 or WP_083917751.1 or (WP_018607300.1 and WP_083917751.1)

56. Molybdenum cofactor synthase
   2 H+ + Molybdate + Adenylated molybdopterin → AMP + Cu2+ + H2O + Molybdenum cofactor  (cytosol)
   Genes: WP_018607299.1

57. Gamma-glutamylcysteine synthetase, EC 6.3.2.2
   ATP + L-Cysteine + L-Glutamate → ADP + Gamma-L-Glutamyl-L-cysteine + H+ + Phosphate  (cytosol)
   Genes: WP_018608513.1

58. Glutathione synthetase, EC 6.3.2.3
   ATP + Gamma-L-Glutamyl-L-cysteine + Glycine → ADP + Reduced glutathione + H+ + Phosphate  (cytosol)
   Genes: WP_018608443.1

59. Glutamyl-tRNA synthetase, EC 6.1.1.24
   ATP + L-Glutamate + TRNA (Glu) → AMP + L-Glutamyl-tRNA(Glu) + Diphosphate  (cytosol)
   Genes: WP_018606411.1 or WP_083917556.1

60. Glutamyl-tRNA reductase, EC 1.2.1.70
   L-Glutamyl-tRNA(Glu) + H+ + Nicotinamide adenine dinucleotide phosphate - reduced → L-Glutamate 1-semialdehyde + Nicotinamide adenine dinucleotide phosphate + TRNA (Glu)  (cytosol)
   Genes: WP_018604691.1

61. Glutamate-1-semialdehyde aminotransferase, EC 5.4.3.8
   L-Glutamate 1-semialdehyde ⇌ 5-Amino-4-oxopentanoate  (cytosol)
   Genes: WP_018608541.1

62. Porphobilinogen synthase, EC 4.2.1.24
   2 5-Amino-4-oxopentanoate → H+ + 2 H2O + Porphobilinogen  (cytosol)
   Genes: WP_018606110.1

63. Hydroxymethylbilane synthase, EC 4.3.1.8
   H2O + 4 Porphobilinogen → Hydroxymethylbilane + 4 Ammonium  (cytosol)
   Genes: WP_018604739.1

64. Uroporphyrinogen-III synthase, EC 4.2.1.75
   Hydroxymethylbilane → H2O + Uroporphyrinogen III  (cytosol)
   Genes: WP_018604741.1

65. Uroporphyrinogen methyltransferase, EC 2.1.1.107
   2 S-Adenosyl-L-methionine + Uroporphyrinogen III → 2 S-Adenosyl-L-homocysteine + Dihydrosirohydrochlorin + H+  (cytosol)
   Genes: WP_018604743.1 or WP_083917868.1

66. Sirohydrochlorin dehydrogenase (NAD), EC 1.3.1.76
   Dihydrosirohydrochlorin + Nicotinamide adenine dinucleotide → H+ + Nicotinamide adenine dinucleotide - reduced + Sirohydrochlorin  (cytosol)
   Genes: WP_083917868.1

67. Uroporphyrinogen decarboxylase (uroporphyrinogen III), EC 4.1.1.37
   4 H+ + Uroporphyrinogen III → 4 CO2 + Coproporphyrinogen III  (cytosol)
   Genes: WP_026259434.1

68. Coproporphyrinogen oxidase (O2 required), EC 1.3.3.3
   Coproporphyrinogen III + 2 H+ + O2 → 2 CO2 + 2 H2O + Protoporphyrinogen IX  (cytosol)
   Genes: WP_018605425.1

69. Protoporphyrinogen oxidase (aerobic), EC 1.3.3.4
   1.5 O2 + Protoporphyrinogen IX → 3 H2O + Protoporphyrin  (cytosol)
   Genes: WP_018604695.1 or WP_018609863.1

70. Oxygen Independent coproporphyrinogen-III oxidase, EC 1.3.99.22
   2 S-Adenosyl-L-methionine + Coproporphyrinogen III → 2 CO2 + 2 5'-Deoxyadenosine + 2 L-Methionine + Protoporphyrinogen IX  (cytosol)
   Genes: WP_018604720.1 or WP_018607031.1

71. O-Phospho-4-hydroxy-L-threonine:2-oxoglutarate aminotransferase, EC 2.6.1.52
   L-Glutamate + 2-Oxo-3-hydroxy-4-phosphobutanoate ⇌ 2-Oxoglutarate + O-Phospho-4-hydroxy-L-threonine  (cytosol)

72. S-adenosylmethione:2-demethylmenaquinone methyltransferase
   2-Demethylmenaquinone 8 + S-Adenosyl-L-methionine → S-Adenosyl-L-homocysteine + H+ + Menaquinone 8  (cytosol)
   Genes: WP_018604945.1

73. L-aspartate oxidase
   L-Aspartate + Menaquinone 8 → H+ + Iminoaspartate + Menaquinol 8  (cytosol)
   Genes: WP_018607130.1

74. Quinolinate synthase, EC 2.5.1.72
   Dihydroxyacetone phosphate + Iminoaspartate → 2 H2O + Phosphate + Quinolinate  (cytosol)
   Genes: WP_018608404.1

75. Nicotinate-nucleotide diphosphorylase (carboxylating), EC 2.4.2.19
   2 H+ + 5-Phospho-alpha-D-ribose 1-diphosphate + Quinolinate → CO2 + Nicotinate D-ribonucleotide + Diphosphate  (cytosol)
   Genes: WP_018609641.1 or WP_018610537.1

76. 4-amino-2-methyl-5-phosphomethylpyrimidine synthetase
   5-amino-1-(5-phospho-D-ribosyl)imidazole + H2O → 4-Amino-2-methyl-5-phosphomethylpyrimidine + 2 Formate + 4 H+  (cytosol)
   Genes: WP_018604335.1

77. Phosphomethylpyrimidine kinase, EC 2.7.4.7
   4-Amino-2-methyl-5-phosphomethylpyrimidine + ATP → 2-Methyl-4-amino-5-hydroxymethylpyrimidine diphosphate + ADP  (cytosol)
   Genes: WP_018605055.1 or WP_018608539.1 or WP_018608540.1

78. 2-Methyl-4-amino-5-hydroxymethylpyrimidine diphosphatase
   2-Methyl-4-amino-5-hydroxymethylpyrimidine diphosphate + H2O → 4-Amino-2-methyl-5-phosphomethylpyrimidine + H+ + Phosphate  (cytosol)
   Genes: WP_018605363.1

79. 4-amino-2-methyl-5-phosphomethylpyrimidine synthetase
   5-amino-1-(5-phospho-D-ribosyl)imidazole + H2O + Nicotinamide adenine dinucleotide → 4-Amino-2-methyl-5-phosphomethylpyrimidine + 2 Formate + 3 H+ + Nicotinamide adenine dinucleotide - reduced  (cytosol)
   Genes: WP_018604335.1

80. Aspartate 1-decarboxylase, EC 4.1.1.15
   L-Aspartate + H+ → Beta-Alanine + CO2  (cytosol)

81. Pantothenate synthase, EC 6.3.2.1
   Beta-Alanine + ATP + (R)-Pantoate → AMP + H+ + (R)-Pantothenate + Diphosphate  (cytosol)
   Genes: WP_018609087.1

82. Pantothenate kinase, EC 2.7.1.33
   ATP + (R)-Pantothenate → D-4'-Phosphopantothenate + ADP + H+  (cytosol)
   Genes: WP_018608396.1

83. Phosphopantothenate-cysteine ligase, EC 6.3.2.5
   D-4'-Phosphopantothenate + CTP + L-Cysteine → N-((R)-4-Phosphopantothenoyl)-L-cysteine + CMP + H+ + Diphosphate  (cytosol)
   Genes: WP_018607935.1

84. Phosphopantothenoylcysteine decarboxylase, EC 4.1.1.36
   N-((R)-4-Phosphopantothenoyl)-L-cysteine + H+ → CO2 + Pantetheine 4'-phosphate  (cytosol)
   Genes: WP_018607935.1

85. Pantetheine-phosphate adenylyltransferase, EC 2.7.7.3
   ATP + H+ + Pantetheine 4'-phosphate → Dephospho-CoA + Diphosphate  (cytosol)
   Genes: WP_018608354.1

86. Dephospho-CoA kinase, EC 2.7.1.24
   ATP + Dephospho-CoA → ADP + Coenzyme A + H+  (cytosol)
   Genes: WP_018608394.1

87. L-aspartate oxidase
   L-Aspartate + Ubiquinone-8 → H+ + Iminoaspartate + Ubiquinol-8  (cytosol)
   Genes: WP_018607130.1

88. L-aspartate oxidase, EC 1.5.99
   L-Aspartate + Fumarate → H+ + Iminoaspartate + Succinate  (cytosol)
   Genes: WP_018607130.1

89. L-aspartate oxidase, EC 1.4.3.16
   L-Aspartate + O2 → H+ + Hydrogen peroxide + Iminoaspartate  (cytosol)
   Genes: WP_018607130.1

90. Biotin synthase (ala-L producing)
   L-Cysteine + Dethiobiotin → L-Alanine + Biotin + 2 H+  (cytosol)
   Genes: WP_018607827.1

91. Biotin synthase, EC 2.8.1.6
   S-Adenosyl-L-methionine + Dethiobiotin + Sulfur → Biotin + 5'-Deoxyadenosine + H+ + L-Methionine  (cytosol)
   Genes: WP_018607827.1

92. Cyclic pyranopterin monophosphate synthase, EC 4.1.99.18
   GTP + H2O → Cyclic pyranopterin monophosphate + Diphosphate  (cytosol)
   Genes: WP_018606991.1 and WP_018607596.1

93. 3,4-Dihydroxy-2-butanone-4-phosphate synthase, EC 4.1.99.12
   D-Ribulose 5-phosphate → 3,4-dihydroxy-2-butanone 4-phosphate + Formate + H+  (cytosol)
   Genes: WP_018605201.1 or WP_018608442.1

94. Riboflavin synthase, EC 2.5.1.78
   4-(1-D-Ribitylamino)-5-aminouracil + 3,4-dihydroxy-2-butanone 4-phosphate → 6,7-Dimethyl-8-(1-D-ribityl)lumazine + 2 H2O + Phosphate  (cytosol)
   Genes: WP_018608441.1

95. Riboflavin synthase, EC 2.5.1.9
   2 6,7-Dimethyl-8-(1-D-ribityl)lumazine → 4-(1-D-Ribitylamino)-5-aminouracil + Riboflavin  (cytosol)
   Genes: WP_018608441.1

96. Riboflavin kinase, EC 2.7.1.26
   ATP + Riboflavin → ADP + FMN + H+  (cytosol)
   Genes: WP_018604362.1 or WP_018607360.1

97. FMN adenylyltransferase, EC 2.7.7.2
   ATP + FMN + H+ → Flavin adenine dinucleotide oxidized + Diphosphate  (cytosol)
   Genes: WP_018607360.1

98. FMN reductase, EC 1.5.1.42
   FMN + H+ + Nicotinamide adenine dinucleotide - reduced → Reduced FMN + Nicotinamide adenine dinucleotide  (cytosol)
   Genes: WP_018608837.1 or WP_018609940.1

99. FMN reductase, EC 1.5.1.39
   FMN + H+ + Nicotinamide adenine dinucleotide phosphate - reduced → Reduced FMN + Nicotinamide adenine dinucleotide phosphate  (cytosol)
   Genes: WP_018608837.1

100. 1,4-dihydroxy-2-napthoyl-CoA synthase
   H+ + O-Succinylbenzoyl-CoA → 1,4-dihydroxy-2-napthoyl-CoA + H2O  (cytosol)

101. 1,4-dihydroxy-2-napthoyl-CoA thioesterase
   1,4-dihydroxy-2-napthoyl-CoA + H2O → Coenzyme A + 1,4-Dihydroxy-2-naphthoate + H+  (cytosol)
   Genes: WP_018604990.1

102. Erythrose 4-phosphate dehydrogenase, EC 1.2.1.72
   D-Erythrose 4-phosphate + H2O + Nicotinamide adenine dinucleotide ⇌ 4-Phospho-D-erythronate + 2 H+ + Nicotinamide adenine dinucleotide - reduced  (cytosol)
   Genes: WP_018608969.1 or WP_018610755.1

103. Erythronate 4-phosphate (4per) dehydrogenase, EC 1.1.1.290
   4-Phospho-D-erythronate + Nicotinamide adenine dinucleotide ⇌ H+ + Nicotinamide adenine dinucleotide - reduced + 2-Oxo-3-hydroxy-4-phosphobutanoate  (cytosol)

104. GDP diphosphokinase, EC 2.7.6.5
   ATP + GDP → AMP + H+ + Guanosine 3',5'-bis(diphosphate)  (cytosol)
   Genes: WP_018609319.1 or WP_018610677.1

105. Guanosine-3',5'-bis(diphosphate) 3'-diphosphatase, EC 3.1.7.2
   H2O + Guanosine 3',5'-bis(diphosphate) → GDP + Diphosphate  (cytosol)
   Genes: WP_018610677.1

106. Glutathione hydralase (periplasmic), EC 3.4.19, 3.4.19.13
   Reduced glutathione + H2O → Cys-Gly + L-Glutamate  (periplasm)

107. GTP cyclohydrolase I, EC 3.5.4.16
   GTP + H2O → 2-Amino-4-hydroxy-6-(erythro-1,2,3-trihydroxypropyl)dihydropteridine triphosphate + Formate + H+  (cytosol)
   Genes: WP_018607809.1

108. Dihydroneopterin triphosphate pyrophosphatase, EC 3.6.1.67
   2-Amino-4-hydroxy-6-(erythro-1,2,3-trihydroxypropyl)dihydropteridine triphosphate + H2O → Dihydroneopterin monophosphate + H+ + Diphosphate  (cytosol)
   Genes: WP_018606457.1 or WP_018606734.1 or WP_018607048.1 or WP_018610379.1 or WP_018610746.1 or WP_083917723.1

109. Dihydroneopterin monophosphate dephosphorylase, EC 3.6.1.-
   Dihydroneopterin monophosphate + H2O → Dihydroneopterin + Phosphate  (cytosol)
   Genes: WP_018606734.1 or WP_018607048.1 or WP_018610379.1 or WP_083917723.1

110. Dihydroneopterin aldolase reversible, EC 4.1.2.25
   Dihydroneopterin ⇌ 6-hydroxymethyl dihydropterin + Glycolaldehyde  (cytosol)
   Genes: WP_026259103.1

111. 6-hydroxymethyl-dihydropterin pyrophosphokinase, EC 2.7.6.3
   6-hydroxymethyl dihydropterin + ATP → 6-hydroxymethyl-dihydropterin pyrophosphate + AMP + H+  (cytosol)
   Genes: WP_018609698.1

112. GTP cyclohydrolase II (25drapp), EC 3.5.4.25
   GTP + 3 H2O → 2,5-Diamino-6-(ribosylamino)-4-(3H)-pyrimidinone 5'-phosphate + Formate + 2 H+ + Diphosphate  (cytosol)

113. Diaminohydroxyphosphoribosylaminopryrimidine deaminase (25drapp), EC 3.5.4.26
   2,5-Diamino-6-(ribosylamino)-4-(3H)-pyrimidinone 5'-phosphate + H+ + H2O → 5-Amino-6-(5'-phosphoribosylamino)uracil + Ammonium  (cytosol)
   Genes: WP_018608884.1

114. 5-amino-6-(5-phosphoribosylamino)uracil reductase, EC 1.1.1.193
   5-Amino-6-(5'-phosphoribosylamino)uracil + H+ + Nicotinamide adenine dinucleotide phosphate - reduced → 5-Amino-6-(5'-phosphoribitylamino)uracil + Nicotinamide adenine dinucleotide phosphate  (cytosol)
   Genes: WP_018608884.1

115. Pyrimidine phosphatase, EC 3.1.3.-
   5-Amino-6-(5'-phosphoribitylamino)uracil + H2O → 4-(1-D-Ribitylamino)-5-aminouracil + Phosphate  (cytosol)
   Genes: WP_018606475.1

116. GTP diphosphokinase, EC 2.7.6.5
   ATP + GTP → AMP + Guanosine 3'-diphosphate 5'-triphosphate + H+  (cytosol)
   Genes: WP_018609319.1 or WP_018610604.1

117. Guanosine 3'-diphosphate 5'-triphosphate 3'-diphosphatase, EC 3.1.7.2
   Guanosine 3'-diphosphate 5'-triphosphate + H2O → GTP + Diphosphate  (cytosol)
   Genes: WP_018610677.1

118. Guanosine-5'-triphosphate,3'-diphosphate diphosphatase, EC 3.6.1.40
   Guanosine 3'-diphosphate 5'-triphosphate + H2O → H+ + Phosphate + Guanosine 3',5'-bis(diphosphate)  (cytosol)
   Genes: WP_033407053.1

119. Hydroxymethylpyrimidine kinase (ATP), EC 2.7.1.49
   4-Amino-5-hydroxymethyl-2-methylpyrimidine + ATP → 4-Amino-2-methyl-5-phosphomethylpyrimidine + ADP + H+  (cytosol)
   Genes: WP_018605055.1 or WP_018608539.1 or WP_018608540.1

120. Isochorismate synthase, EC 5.4.4.2
   Chorismate ⇌ Isochorismate  (cytosol)

121. Isochorismatase, EC 3.3.2.1
   H2O + Isochorismate → 2,3-Dihydro-2,3-dihydroxybenzoate + Pyruvate  (cytosol)

122. 2,3-dihydro-2,3-dihydroxybenzoate dehydrogenase, EC 1.3.1.28
   2,3-Dihydro-2,3-dihydroxybenzoate + Nicotinamide adenine dinucleotide ⇌ 2,3-Dihydroxybenzoate + H+ + Nicotinamide adenine dinucleotide - reduced  (cytosol)
   Genes: WP_018606218.1 or WP_018607141.1

123. 2,3-dihydroxybenzoate adenylate synthase, EC 2.7.7.58
   2,3-Dihydroxybenzoate + ATP → (2,3-Dihydroxybenzoyl)adenylate + Diphosphate  (cytosol)

124. Enterochelin synthase
   3 (2,3-Dihydroxybenzoyl)adenylate + 3 L-seryl-AMP → 6 AMP + Enterochelin + 9 H+  (cytosol)

125. Lipoyl(octanoyl) transferase
   H+ + Octanoyl-ACP (n-C8:0ACP) → Acyl carrier protein + Octanoate (protein bound)  (cytosol)
   Genes: WP_083917581.1

126. 3-methyl-2-oxobutanoate hydroxymethyltransferase, EC 2.1.2.11
   3-Methyl-2-oxobutanoate + H2O + 5,10-Methylenetetrahydrofolate → 2-Dehydropantoate + 5,6,7,8-Tetrahydrofolate  (cytosol)
   Genes: WP_018609700.1

127. 2-dehydropantoate 2-reductase, EC 1.1.1.169
   2-Dehydropantoate + H+ + Nicotinamide adenine dinucleotide phosphate - reduced → Nicotinamide adenine dinucleotide phosphate + (R)-Pantoate  (cytosol)
   Genes: WP_018610094.1

128. NAD diphosphatase, EC 3.6.1.9
   H2O + Nicotinamide adenine dinucleotide → AMP + 2 H+ + NMN  (cytosol)
   Genes: WP_018606175.1 or WP_018609820.1

129. Nicotinamide-nucleotide adenylyltransferase, EC 2.7.7.18
   ATP + H+ + NMN → Nicotinamide adenine dinucleotide + Diphosphate  (cytosol)
   Genes: WP_018609867.1 or WP_018610568.1

130. NAD kinase, EC 2.7.1.23
   ATP + Nicotinamide adenine dinucleotide → ADP + H+ + Nicotinamide adenine dinucleotide phosphate  (cytosol)
   Genes: WP_018606375.1

131. NAD nucleosidase, EC 3.5.1.-
   H2O + Nicotinamide adenine dinucleotide → ADPribose + H+ + Nicotinamide  (cytosol)

132. Nicotinamidase, EC 3.5.1.19
   H2O + Nicotinamide → Nicotinate + Ammonium  (cytosol)
   Genes: WP_018607378.1 or WP_018607516.1

133. Nicotinic acid mononucleotide pyrophosphorylase, EC 6.3.4.21
   ATP + H2O + Nicotinate + 5-Phospho-alpha-D-ribose 1-diphosphate → ADP + Nicotinate D-ribonucleotide + Phosphate + Diphosphate  (cytosol)
   Genes: WP_018609870.1

134. NAD synthase (nh3), EC 6.3.1.5
   ATP + Deamino-NAD+ + Ammonium → AMP + H+ + Nicotinamide adenine dinucleotide + Diphosphate  (cytosol)
   Genes: WP_018607718.1

135. Ribosylnicotinamide kinase, EC 2.7.1.22
   ATP + N Ribosylnicotinamide C11H15N2O5 → ADP + H+ + NMN  (cytosol)
   Genes: WP_018610548.1 or WP_018610568.1

136. (L-seryl)adenylate synthase
   ATP + H+ + L-Serine ⇌ Diphosphate + L-seryl-AMP  (cytosol)
   Genes: WP_018604438.1

137. Tyrosine lyase, EC 4.1.99.19
   S-Adenosyl-L-methionine + Nicotinamide adenine dinucleotide phosphate - reduced + L-Tyrosine → P-Cresol + 5'-Deoxyadenosine + Dehydroglycine + H+ + L-Methionine + Nicotinamide adenine dinucleotide phosphate  (cytosol)
   Genes: WP_018604435.1

Genes: WP_018605363.1, WP_018607403.1, WP_018605059.1, WP_018606225.1, WP_018608888.1, WP_018604945.1, WP_018608465.1, WP_018604335.1, WP_018608884.1, WP_018607130.1, WP_018607299.1, WP_018607300.1, WP_083917751.1, WP_018607827.1, WP_018606041.1, WP_018608360.1, WP_018606991.1, WP_018607596.1, WP_018605425.1, WP_018604720.1, WP_018607031.1, WP_018605201.1, WP_018608442.1, WP_018606218.1, WP_018607141.1, WP_018605689.1, WP_018606422.1, WP_018604990.1, WP_026259103.1, WP_018608946.1, WP_018607807.1, WP_018606348.1, WP_018607353.1, WP_018606734.1, WP_018607048.1, WP_018610379.1, WP_083917723.1, WP_018606457.1, WP_018610746.1, WP_018608394.1, WP_018610094.1, WP_018609742.1, WP_026259093.1, WP_018608969.1, WP_018610755.1, WP_018605927.1, WP_018607360.1, WP_018608837.1, WP_018609940.1, WP_018608541.1, WP_018609319.1, WP_018610677.1, WP_018608513.1, WP_018604691.1, WP_018606411.1, WP_083917556.1, WP_026259221.1, WP_018608443.1, WP_018607809.1, WP_033407053.1, WP_018610604.1, WP_083917596.1, WP_018604739.1, WP_018605055.1, WP_018608539.1, WP_018608540.1, WP_018609698.1, WP_018607066.1, WP_018606822.1, WP_026258983.1, WP_018606826.1, WP_018609828.1, WP_018609827.1, WP_018610653.1, WP_018606820.1, WP_083917581.1, WP_018604565.1, WP_018607106.1, WP_026258696.1, WP_018609326.1, WP_018609327.1, WP_018607298.1, WP_018609700.1, WP_018607649.1, WP_018607297.1, WP_018608882.1, WP_018606175.1, WP_018609820.1, WP_018606375.1, WP_018607718.1, WP_018609870.1, WP_018609867.1, WP_018610568.1, WP_018607378.1, WP_018607516.1, WP_018609641.1, WP_018610537.1, WP_026258856.1, WP_018605235.1, WP_051082656.1, WP_018609087.1, WP_018604690.1, WP_018610539.1, WP_018606289.1, WP_018607114.1, WP_018609851.1, WP_018607751.1, WP_018606475.1, WP_018608396.1, WP_018606110.1, WP_018607935.1, WP_018604695.1, WP_018609863.1, WP_018608354.1, WP_018608404.1, WP_018604362.1, WP_018608441.1, WP_018610548.1, WP_018604438.1, WP_083917868.1, WP_018606044.1, WP_018608439.1, WP_018604435.1, WP_018605094.1, WP_051082630.1, WP_018604743.1, WP_018604741.1, WP_026259434.1

Subsystem: Cofactor and Prosthetic Group Biosynthesis